A KEGG organism pathway
Organism: Spirosoma foliorum (Prokaryotes > Bacteria > Bacteroidota > Spirosoma)
Projected from a reference pathway through KEGG orthologs, so not all of it need apply to this organism.

## Reactions
Phenylacetyl-CoA => 2-(1,2-Epoxy-1,2-dihydrophenyl)acetyl-CoA. Phenylacetyl-CoA + Oxygen + NADPH + H+ <=> 2-(1,2-Epoxy-1,2-dihydrophenyl)acetyl-CoA + H2O + NADP+ (R09838, EC 1.14.13.149). Catalysed by ring-1,2-phenylacetyl-CoA epoxidase subunit PaaE: H3H32_29485, H3H32_31605.
2-(1,2-Epoxy-1,2-dihydrophenyl)acetyl-CoA <=> 2-Oxepin-2(3H)-ylideneacetyl-CoA (R09837, EC 5.3.3.18). Catalysed by 2-(1,2-epoxy-1,2-dihydrophenyl)acetyl-CoA isomerase: H3H32_03820.
3-Oxo-5,6-dehydrosuberyl-CoA => 5-Carboxy-2-pentenoyl-CoA. 3-Oxo-5,6-dehydrosuberyl-CoA + CoA <=> 5-Carboxy-2-pentenoyl-CoA + Acetyl-CoA (R09839, EC 2.3.1.223). Catalysed by 2-(1,2-epoxy-1,2-dihydrophenyl)acetyl-CoA isomerase: H3H32_03820.
(3S)-3-Hydroxyadipyl-CoA => 3-Oxoadipyl-CoA. (3S)-3-Hydroxyadipyl-CoA + NAD+ <=> 3-Oxoadipyl-CoA + NADH + H+ (R06941, EC 1.1.1.157). Catalysed by 3-hydroxybutyryl-CoA dehydrogenase: H3H32_14565, H3H32_23165.
Phenylpyruvate <=> L-Phenylalanine. L-Phenylalanine + 2-Oxoglutarate <=> Phenylpyruvate + L-Glutamate (R00694, EC 2.6.1.1, 2.6.1.9). Catalysed by aspartate aminotransferase: H3H32_00045, H3H32_36885; histidinol-phosphate aminotransferase: hisC (H3H32_12990), H3H32_23010, H3H32_27985.
D-Phenylalanine => Phenylpyruvate. D-Phenylalanine + H2O + Quinone <=> Phenylpyruvate + Ammonia + Hydroquinone (R01374, EC 1.4.5.1). Catalysed by D-amino-acid dehydrogenase: H3H32_20965.
Phenylpyruvate => 2-Hydroxyphenylacetate. Phenylpyruvate + Oxygen <=> 2-Hydroxyphenylacetate + CO2 (R01372, EC 1.13.11.27). Catalysed by 4-hydroxyphenylpyruvate dioxygenase: hppD (H3H32_00880).
D-Phenylalanine <=> Phenylpyruvate. D-Phenylalanine + 2-Oxoglutarate <=> Phenylpyruvate + D-Glutamate (R01582, EC 2.6.1.21). Catalysed by D-alanine transaminase: H3H32_30425.
2-Phenylacetamide => Phenylacetic acid. 2-Phenylacetamide + H2O <=> Phenylacetic acid + Ammonia (R02540, EC 3.5.1.4). Catalysed by amidase: H3H32_12900, H3H32_21895.
L-Phenylalanine => 2-Phenylacetamide. L-Phenylalanine + Oxygen <=> 2-Phenylacetamide + CO2 (R00698, EC 1.11.1.21). Catalysed by catalase-peroxidase: katG (H3H32_02335).
Phenethylamine <=> Phenylacetaldehyde. Phenethylamine + Oxygen + H2O <=> Phenylacetaldehyde + Ammonia + Hydrogen peroxide (R02613, EC 1.4.3.4). Catalysed by monoamine oxidase: H3H32_27990, H3H32_29955.
L-Phenylalanine => L-Tyrosine. Tetrahydrobiopterin + L-Phenylalanine + Oxygen <=> Dihydrobiopterin + L-Tyrosine + H2O (R01795, EC 1.14.16.1). Catalysed by phenylalanine-4-hydroxylase: phhA (H3H32_00875).

This pathway is Phenylalanine metabolism - Spirosoma foliorum.
KEGG pathway sfol00360
Class: Metabolism > Amino acid metabolism
